Organism: Colletotrichum plurivorum. Proteins placed by automatic annotation (unreviewed entries).

Sub-pathway: 4-aminobenzoate from chorismate
Step 1 of 2: aminodeoxychorismate synthase (EC 2.6.1.85). Genes: CPLU01_00340 (A0A8H6NSI3)
  chorismate + L-glutamine = 4-amino-4-deoxychorismate + L-glutamate [RHEA:11672]

Sub-pathway: 7,8-dihydrofolate from 2-amino-4-hydroxy-6-hydroxymethyl-7,8-dihydropteridine diphosphate and 4-aminobenzoate
Step 1 of 2: dihydropteroate synthase (EC 2.5.1.15); 2-amino-4-hydroxy-6-hydroxymethyldihydropteridine diphosphokinase (EC 2.7.6.3); dihydroneopterin aldolase (EC 4.1.2.25). Genes: CPLU01_00926 (A0A8H6U5Q6)
  (7,8-dihydropterin-6-yl)methyl diphosphate + 4-aminobenzoate = 7,8-dihydropteroate + diphosphate [RHEA:19949]
  6-hydroxymethyl-7,8-dihydropterin + ATP = (7,8-dihydropterin-6-yl)methyl diphosphate + AMP + H(+) [RHEA:11412]
  7,8-dihydroneopterin = 6-hydroxymethyl-7,8-dihydropterin + glycolaldehyde [RHEA:10540]

Not placed at a step:
Other members. Genes: CPLU01_02748 (A0A8H6KUD5)

Pathway: tetrahydrofolate biosynthesis (cofactor biosynthesis) in Colletotrichum plurivorum.
